Carbohydrate-active enzymes of one genome, by CAZy family (locus or protein name [GenBank protein]).
Glycoside Hydrolases (GH) in 19 proteins; GlycosylTransferases (GT) in 23 proteins; Carbohydrate Esterases (CE) in 4 proteins; Carbohydrate-Binding Modules (CBM) in 5 proteins

GH3 (1): BWI80_16140 [AWW78864.1]
GH23 (6): BWI80_02305 [AWW76296.1]; BWI80_04010 [AWW76597.1]; BWI80_03990 [AWW76594.1]; BWI80_18875 [AWW79453.1]; BWI80_17790 [AWW79436.1]; BWI80_18980 [AWW79472.1]
GH23+CBM50+CBM50+CBM50+CBM50+CBM50+CBM50+CBM50+CBM50 (1): BWI80_12455 [AWW78181.1]
GH25 (1): BWI80_17745 [AWW79155.1]
GH103 (2): BWI80_05560 [AWW76886.1]; BWI80_18700 [AWW79322.1]
GH108 (3): BWI80_12010 [AWW78099.1]; BWI80_07355 [AWW77217.1]; BWI80_12580 [AWW79410.1]
GHnc (4): BWI80_04460 [AWW76683.1]; CBL15_04480 [AWW84278.1]; BWI80_05555 [AWW76885.1]; CBL15_05565 [AWW84479.1]
GT2 (8): BWI80_04665 [AWW76722.1]; BWI80_06405 [AWW77042.1]; BWI80_06010 [AWW76968.1]; BWI80_02695 [AWW76362.1]; BWI80_04170 [AWW76627.1]; BWI80_18370 [AWW79268.1]; BWI80_16040 [AWW78845.1]; BWI80_13430 [AWW78363.1]
GT4 (4): BWI80_02700 [AWW76363.1]; BWI80_16130 [AWW78862.1]; BWI80_18375 [AWW79269.1]; BWI80_16465 [AWW78925.1]
GT19 (1): BWI80_09585 [AWW77636.1]
GT20 (1): BWI80_14720 [AWW78602.1]
GT25 (1): BWI80_02710 [AWW76365.1]
GT28 (1): BWI80_00715 [AWW76000.1]
GT30 (1): BWI80_00835 [AWW76024.1]
GT51 (3): BWI80_01445 [AWW76133.1]; BWI80_13185 [AWW78315.1]; BWI80_05735 [AWW76919.1]
GT119 (2): BWI80_05565 [AWW76887.1]; BWI80_17380 [AWW79090.1]
GT122 (1): BWI80_18380 [AWW79270.1]
CE4 (2): BWI80_06400 [AWW77041.1]; BWI80_00645 [AWW75986.1]
CE4+GH153 (1): BWI80_13435 [AWW78364.1]
CE11 (1): BWI80_00745 [AWW76006.1]
CBM50 (4): BWI80_00580 [AWW75974.1]; BWI80_04950 [AWW76778.1]; BWI80_14635 [AWW78585.1]; BWI80_17860 [AWW79172.1]

The entry described above is Acinetobacter baumannii XH731.